Redox Metabolism in Lawsonella clevelandensis X1036
Subsystem of EMBL GEMs Lawsonella clevelandensis X1036, a genome-scale metabolic model of Lawsonella clevelandensis X1036. It holds 6 reactions and 7 genes.
The model file names no subsystems; reactions are grouped by the subsystem or pathway that their identifiers have in BiGG, VMH, KEGG or MetaCyc, so a group may be only a fragment of its pathway.

1. Aldehyde dehydrogenase  formaldehyde  NAD (ALDD1), EC 1.2.1.46
   Formaldehyde + H2O + Nicotinamide adenine dinucleotide -> Formate + 2 H+ + Nicotinamide adenine dinucleotide - reduced  (cytosol)
   Genes: IY73_RS01865 [WP_053961567_1]

2. BMNMSHS
   Mycothiol (reduced) + Bimane -> 2 H+ + Bimane conjugated mycothiol (mtb)  (cytosol)

3. Cys-1D-myo-inositol 2-deoxy-D-glucopyranoside synthase (CIGAMS)
   ATP + L-Cysteine + 1D-myo-inositol 2-deoxy-D-glucopyranoside -> AMP + 2 H+ + Diphosphate + Cys-1D-myo-inositol 2-deoxy-D-glucopyranoside  (cytosol)
   Genes: mshC [WP_053961290_1]

4. CYTBD2
   2 H+ [cytosol] + Menaquinol 8 [cytosol] + 0.5 O2 [cytosol] -> H2O [cytosol] + Menaquinone 8 [cytosol] + 2 H+ [extracellular space]
   Genes: cydB [WP_053962261_1] and cydD [WP_053962262_1] and IY73_RS05825 [WP_063665776_1] and cydC [WP_082346605_1]

5. MYCTR
   Nicotinamide adenine dinucleotide phosphate + 2 Mycothiol (reduced) <-> H+ + Nicotinamide adenine dinucleotide phosphate - reduced + Mycothiol (oxidized - dimer)  (cytosol)
   Genes: IY73_RS01095 [WP_053961443_1]

6. MYCTR2
   Oxidized glutathione + 2 Mycothiol (reduced) <-> 2 Reduced glutathione + Mycothiol (oxidized - dimer)  (cytosol)
   Genes: IY73_RS01095 [WP_053961443_1]

Genes: IY73_RS01865, mshC, cydB, cydD, IY73_RS05825, cydC, IY73_RS01095